Organism: Noviherbaspirillum UKPF54, genome GCF_007874125.1 (Betaproteobacteria); 9 of 9 orthologous groups of one pathway present.

- LpxA, Acyl-[acyl carrier protein]--UDP-N-acetylglucosamine O-acyltransferase (COG1043; EC 2.3.1.129): FAY22_RS06350 (WP_146329434.1, 262 aa), FAY22_RS12110 (WP_210411815.1, 196 aa)
  a (3R)-hydroxyacyl-[ACP] + UDP-N-acetyl-alpha-D-glucosamine = a UDP-3-O-[(3R)-3-hydroxyacyl]-N-acetyl-alpha-D-glucosamine + holo-[ACP]
- LpxC, UDP-3-O-acyl-N-acetylglucosamine deacetylase (COG0774; EC 3.5.1.108): FAY22_RS13785 (WP_146330742.1, 311 aa)
  a UDP-3-O-[(3R)-3-hydroxyacyl]-N-acetyl-alpha-D-glucosamine + H2O = a UDP-3-O-[(3R)-3-hydroxyacyl]-alpha-D-glucosamine + acetate
- LpxD, UDP-3-O-[3-hydroxymyristoyl] glucosamine N-acyltransferase (COG1044; EC 2.3.1.191): FAY22_RS06340 (WP_146329432.1, 349 aa)
  a UDP-3-O-[(3R)-3-hydroxyacyl]-alpha-D-glucosamine + a (3R)-hydroxyacyl-[ACP] = a UDP-2-N,3-O-bis[(3R)-3-hydroxyacyl]-alpha-D-glucosamine + holo-[ACP] + H(+)
- LpxB, Lipid A disaccharide synthetase (COG0763; EC 2.4.1.182): FAY22_RS06355 (WP_146333285.1, 377 aa)
  a lipid X + a UDP-2-N,3-O-bis[(3R)-3-hydroxyacyl]-alpha-D-glucosamine = a lipid A disaccharide + UDP + H(+)
- LpxK, Tetraacyldisaccharide-1-P 4'-kinase (Lipid A 4'-kinase) (COG1663; EC 2.7.1.130): FAY22_RS02755 (WP_246860791.1, 331 aa)
  a lipid A disaccharide + ATP = a lipid IVA + ADP + H(+)
- KdsA, 3-deoxy-D-manno-octulosonic acid (KDO) 8-phosphate synthase (COG2877; EC 2.5.1.55): FAY22_RS05110 (WP_146329217.1, 284 aa)
  D-arabinose 5-phosphate + phosphoenolpyruvate + H2O = 3-deoxy-alpha-D-manno-2-octulosonate-8-phosphate + phosphate
- KdsB, CMP-2-keto-3-deoxyoctulosonic acid synthetase (COG1212; EC 2.7.7.38): FAY22_RS02765 (WP_146328811.1, 252 aa)
  3-deoxy-alpha-D-manno-oct-2-ulosonate + CTP = CMP-3-deoxy-beta-D-manno-octulosonate + diphosphate
- KdtA, 3-deoxy-D-manno-octulosonic-acid transferase (COG1519; EC 2.4.99.12;EC 2.4.99.13): FAY22_RS13275 (WP_146330647.1, 421 aa)
  a lipid IVA + CMP-3-deoxy-beta-D-manno-octulosonate = an alpha-Kdo-(2->6)-lipid IVA + CMP + H(+); an alpha-Kdo-(2->6)-lipid IVA + CMP-3-deoxy-beta-D-manno-octulosonate = an alpha-Kdo-(2->4)-alpha-Kdo-(2->6)-lipid IVA + CMP + H(+)
- LpxP, Palmitoleoyl-ACP: Kdo2-lipid-IV acyltransferase (COG1560; EC 2.3.1.242): FAY22_RS14880 (WP_146330934.1, 284 aa), FAY22_RS14885 (WP_146330935.1, 287 aa)
  (9Z)-hexadecenoyl-[ACP] + alpha-Kdo-(2->4)-alpha-Kdo-(2->6)-lipid IVA (E. coli) = (9Z)-hexadecenoyl-(Kdo)2-lipid IVA (E. coli) + holo-[ACP]

Pathway or system: Lipid A biosynthesis.
